A KEGG organism pathway
Organism: Odocoileus virginianus (white-tailed deer) (Eukaryotes > Animals > Mammals > Artiodactyla)
Genes are placed on KEGG's reference pathway by orthology. The organism may not use every step.

Interactions and regulation (reference wiring, genes placed by orthology):
- Key: -> activation, -| inhibition, => induced expression, =| repressed expression, --- binding, -+- dissociation, ..> indirect effect, -/- lost interaction, ... state change.
- the complex of EEA1 + RAB5A/RAB5B/RAB5C --- PIK3C3
- the complex of DYNC1H1 group (DYNC1H1, DYNC2H1, DYNC1I1, DYNC1I2) + RAB7A/RAB7B + RILP --- the complex of TUBAL3/110143743 [TUBA]/110144764 [TUBA] + TUBB3 group (TUBB3, TUBB2B, TUBB4B, TUBB, TUBB1, TUBB6, TUBB4A, 110133566 [TUBB])
- TUBAL3/110143743 [TUBA]/110144764 [TUBA] --- TUBB3 group

Genes:
- PIK3C3 (110128186): phosphatidylinositol 3-kinase [K00914; EC 2.7.1.137]
- PIKFYVE (110137368): 1-phosphatidylinositol-3-phosphate 5-kinase [K00921; EC 2.7.1.150]
- PIK3CA (110128409): phosphatidylinositol-4,5-bisphosphate 3-kinase catalytic subunit alpha/beta/delta [K00922; EC 2.7.1.153]
- PIK3CD (110133401): phosphatidylinositol-4,5-bisphosphate 3-kinase catalytic subunit alpha/beta/delta [K00922; EC 2.7.1.153]
- ALPL (110125482): alkaline phosphatase [K01077; EC 3.1.3.1]
- ALPI (110138694): alkaline phosphatase [K01077; EC 3.1.3.1]
- ELANE (110135321): leukocyte elastase [K01327; EC 3.4.21.37]
- CTSB (110127099): cathepsin B [K01363; EC 3.4.22.1]
- CTSV (110140488): cathepsin L [K01365; EC 3.4.22.15]
- CTSL (110144802): cathepsin L [K01365; EC 3.4.22.15]
- CTSS (110149620): cathepsin S [K01368; EC 3.4.22.27]
- CTSK (110149640): cathepsin K [K01371; EC 3.4.22.38]
- CTSD (110130962): cathepsin D [K01379; EC 3.4.23.5]
- MMP8 (110131061): matrix metalloproteinase-8 (neutrophil collagenase) [K01402; EC 3.4.24.34]
- DNM1 (110125642): dynamin 1/3 [K01528; EC 3.6.5.5]
- DNM3 (110142175): dynamin 1/3 [K01528; EC 3.6.5.5]
- ATP6V1H (110146071): V-type H+-transporting ATPase subunit H [K02144]
- ATP6V1A (110128740): V-type H+-transporting ATPase subunit A [K02145; EC 7.1.2.2]
- ATP6V0D1 (110131926): V-type H+-transporting ATPase subunit d [K02146]
- ATP6V0D2 (110152148): V-type H+-transporting ATPase subunit d [K02146]
- ATP6V1B1 (110124412): V-type H+-transporting ATPase subunit B [K02147]
- ATP6V1B2 (110136949): V-type H+-transporting ATPase subunit B [K02147]
- ATP6V1C2 (110130903): V-type H+-transporting ATPase subunit C [K02148]
- ATP6V1C1 (110141558): V-type H+-transporting ATPase subunit C [K02148]
- ATP6V1D (110144976): V-type H+-transporting ATPase subunit D [K02149]
- ATP6V1E2 (110126479): V-type H+-transporting ATPase subunit E [K02150]
- ATP6V1E1 (110139011): V-type H+-transporting ATPase subunit E [K02150]
- ATP6V1F (110125568): V-type H+-transporting ATPase subunit F [K02151]
- 110135587: V-type H+-transporting ATPase subunit G [K02152]
- ATP6V1G1 (110146060): V-type H+-transporting ATPase subunit G [K02152]
- ATP6V1G3 (110146452): V-type H+-transporting ATPase subunit G [K02152]
- ATP6V1G2 (110146728): V-type H+-transporting ATPase subunit G [K02152]
- 139033633: V-type H+-transporting ATPase subunit G [K02152]
- ATP6V0E2 (110147907): V-type H+-transporting ATPase subunit e [K02153]
- ATP6V0E1 (110148233): V-type H+-transporting ATPase subunit e [K02153]
- ATP6V0A4 (110127863): V-type H+-transporting ATPase subunit a [K02154]
- TCIRG1 (110129409): V-type H+-transporting ATPase subunit a [K02154]
- ATP6V0A1 (110133812): V-type H+-transporting ATPase subunit a [K02154]
- ATP6V0A2 (110142243): V-type H+-transporting ATPase subunit a [K02154]
- ATP6V0C (110139587): V-type H+-transporting ATPase 16kDa proteolipid subunit [K02155]
- PIK3R3 (110127085): phosphoinositide-3-kinase regulatory subunit alpha/beta/delta [K02649]
- PIK3R2 (110131686): phosphoinositide-3-kinase regulatory subunit alpha/beta/delta [K02649]
- PIK3R1 (110151992): phosphoinositide-3-kinase regulatory subunit alpha/beta/delta [K02649]
- ATP6V0B (110151367): V-type H+-transporting ATPase 21kDa proteolipid subunit [K03661]
- ATP6AP1 (110137465): V-type H+-transporting ATPase S1 subunit [K03662]
- C3 (110152969): complement component 3 [K03990]
- MBL2 (110148696): mannose-binding lectin [K03991]
- 110152752: mannose-binding lectin [K03991]
- CD14 (110129335): (RefSeq) monocyte differentiation antigen CD14 [K04391]
- RAC1 (110144425): Ras-related C3 botulinum toxin substrate 1 [K04392]
- DCTN1 (110138699): dynactin 1 [K04648]
- THBS4 (110122496): thrombospondin 2/3/4/5 [K04659]
- COMP (110131708): thrombospondin 2/3/4/5 [K04659]
- THBS2 (110146075): thrombospondin 2/3/4/5 [K04659]
- THBS3 (110149812): thrombospondin 2/3/4/5 [K04659]
- CFTR (110147303): cystic fibrosis transmembrane conductance regulator [K05031; EC 5.6.1.6]
- TLR1 (110152655): (RefSeq) toll-like receptor 1 [K05398]
- TAP1 (110146956): ATP-binding cassette, subfamily B (MDR/TAP), member 2 [K05653; EC 7.4.2.14]
- TAP2 (110146959): ATP-binding cassette, subfamily B (MDR/TAP), member 3 [K05654; EC 7.4.2.14]
- ACTB (110125611): actin beta/gamma 1 [K05692]
- ACTG1 (110145934): actin beta/gamma 1 [K05692]
- ITGB1 (110124230): (RefSeq) integrin beta-1 [K05719]
- SYK (110137803): spleen tyrosine kinase [K05855; EC 2.7.10.2]
- 110128571: platelet glycoprotein 4-like isoform X1 [K06259]
- 110144355: platelet glycoprotein 4-like isoform X1 [K06259]
- 110146700: platelet glycoprotein 4 [K06259]
- ITGAM (110137425): (RefSeq) integrin alpha-M [K06461]
- 110125746: low affinity immunoglobulin gamma Fc region receptor III-A-like isoform X2 [K06463]
- ITGB2 (110125845): (RefSeq) integrin beta-2 [K06464]
- FCGR2A (110125757): (RefSeq) low affinity immunoglobulin gamma Fc region receptor II-a [K06472]
- ITGA2 (110129171): (RefSeq) integrin alpha-2 [K06481]
- ITGA5 (110138251): (RefSeq) integrin alpha-5 [K06484]
- ITGAV (110149467): (RefSeq) integrin alpha-V isoform X1 [K06487]
- ITGB3 (110131336): (RefSeq) integrin beta-3 isoform X1 [K06493]
- CD63 (110147169): (RefSeq) CD63 antigen [K06497]
- FCGR1A (110141138): (RefSeq) LOW QUALITY PROTEIN: high affinity immunoglobulin gamma Fc receptor I [K06498]
- 110134911: immunoglobulin alpha Fc receptor-like [K06513]
- LAMP1 (110138918): (RefSeq) lysosome-associated membrane glycoprotein 1 isoform X1 [K06528]
- MSR1 (110152603): (RefSeq) macrophage scavenger receptor types I and II isoform X1 [K06558]
- MRC2 (110121850): (RefSeq) C-type mannose receptor 2 isoform X1 [K06560]
- MRC1 (110126540): (RefSeq) macrophage mannose receptor 1 isoform X2 [K06560]
- PLA2R1 (110143958): (RefSeq) LOW QUALITY PROTEIN: secretory phospholipase A2 receptor [K06560]
- 110140442: CD209 antigen-like protein C [K06563]
- ITGB5 (110140864): integrin beta 5 [K06588]
- 110134357: BOLA class I histocompatibility antigen, alpha chain BL3-7-like isoform X1 [K06751]
- 110146732: BOLA class I histocompatibility antigen, alpha chain BL3-7-like isoform X1 [K06751]
- 110143069: SLA class II histocompatibility antigen, DQ haplotype D alpha chain [K06752]
- 110152671: HLA class II histocompatibility antigen, DR alpha chain [K06752]
- SEC61G (110128103): protein transport protein SEC61 subunit gamma and related proteins [K07342]
- TUBAL3 (110128410): tubulin alpha chain-like 3 [K07374]
- 110143743: tubulin alpha-3 chain [K07374]
- 110144764: tubulin alpha-1D chain [K07374]
- TUBB3 (110132117): tubulin beta [K07375]
- TUBB2B (110133564): tubulin beta [K07375]
- 110133566: tubulin beta [K07375]
- TUBB4B (110134102): tubulin beta [K07375]
- TUBB (110134377): tubulin beta [K07375]
- TUBB1 (110145005): tubulin beta [K07375]
- TUBB6 (110150670): tubulin beta [K07375]
- TUBB4A (110152972): tubulin beta [K07375]
- RAC2 (110128766): Ras-related C3 botulinum toxin substrate 2 [K07860]
- RAB27A (110138841): Ras-related protein Rab-27A [K07885]
- RAB27B (110145513): Ras-related protein Rab-27B [K07886]
- RAB5A (110144077): Ras-related protein Rab-5A [K07887]
- RAB5B (110131480): Ras-related protein Rab-5B [K07888]
- RAB5C (110133805): Ras-related protein Rab-5C [K07889]
- RAB7A (110129673): Ras-related protein Rab-7A [K07897; EC 3.6.5.2]
- RAB7B (110143426): Ras-related protein Rab-7B [K07898]
- CYBA (110149327): cytochrome b-245, alpha polypeptide [K08009]
- NCF2 (110140188): neutrophil cytosolic factor 2 [K08010]
- NCF1 (110138135): neutrophil cytosolic factor 1 [K08011]
- NCF4 (110136333): neutrophil cytosolic factor 4 [K08012]
- CANX (110144004): calnexin [K08054]
- CALR (110133296): calreticulin [K08057]
- 110138935: calreticulin [K08057]
- PIK3R4 (110138013): phosphoinositide-3-kinase, regulatory subunit 4 [K08333; EC 2.7.11.1]
- BECN2 (110122482): beclin [K08334]
- BECN1 (110133830): beclin [K08334]
- ATG12 (110136709): ubiquitin-like protein ATG12 [K08336]
- ATG7 (110124112): ubiquitin-like modifier-activating enzyme ATG7 [K08337]
- ATG5 (110140508): autophagy-related protein 5 [K08339]
- GABARAPL2 (110131395): GABA(A) receptor-associated protein [K08341]
- GABARAPL1 (110134640): GABA(A) receptor-associated protein [K08341]
- GABARAP (110150178): GABA(A) receptor-associated protein [K08341]
- 139039098: GABA(A) receptor-associated protein [K08341]
- ATG4C (110132280): cysteine protease ATG4 [K08342; EC 3.4.22.-]
- ATG4A (110140111): cysteine protease ATG4 [K08342; EC 3.4.22.-]
- ATG4D (110142932): cysteine protease ATG4 [K08342; EC 3.4.22.-]
- ATG4B (110150278): cysteine protease ATG4 [K08342; EC 3.4.22.-]
- ATG3 (110135712): ubiquitin-like-conjugating enzyme ATG3 [K08343]
- STX7 (110145817): syntaxin 7 [K08488]
- STX18 (110148915): syntaxin 18 [K08492]
- SNAP23 (110146106): synaptosomal-associated protein 23 [K08508]
- 110136866: vesicle-associated membrane protein 7 [K08515]
- VAMP7 (110146603): vesicle-associated membrane protein 7 [K08515]
- SEC22B (110151603): vesicle transport protein SEC22 [K08517]
- 110134644: oxidised low-density lipoprotein receptor 1 [K08763]
- SEC61B (110126260): protein transport protein SEC61 subunit beta [K09481]
- 110152751: pulmonary surfactant-associated protein A [K10067]
- 110149004: collectin-43-like [K10068]
- CLEC7A (110134632): (RefSeq) C-type lectin domain family 7 member A isoform X2 [K10074]
- M6PR (110122404): cation-dependent mannose-6-phosphate receptor [K10089]
- 110128596: ficolin [K10104]
- FCN3 (110147646): ficolin [K10104]
- TLR2 (110147410): (RefSeq) toll-like receptor 2 isoform X1 [K10159]
- TLR4 (110148483): (RefSeq) toll-like receptor 4 [K10160]
- TLR6 (110152811): (RefSeq) toll-like receptor 6 [K10169]
- DYNC1H1 (110150534): dynein cytoplasmic 1 heavy chain [K10413]
- DYNC2H1 (110141483): dynein cytoplasmic 2 heavy chain [K10414]
- DYNC1I1 (110122370): dynein cytoplasmic 1 intermediate chain [K10415]
- DYNC1I2 (110138884): dynein cytoplasmic 1 intermediate chain [K10415]
- DYNC2LI1 (110127721): dynein cytoplasmic 2 light intermediate chain [K10417]
- 110134320: dynein light chain LC8-type [K10418]
- 110139055: dynein light chain LC8-type [K10418]
- DYNLL1 (110142419): dynein light chain LC8-type [K10418]
- DYNLL2 (110149946): dynein light chain LC8-type [K10418]
- DYNLRB1 (110134562): dynein light chain roadblock-type [K10419]
- DYNLRB2 (110143923): dynein light chain roadblock-type [K10419]
- DYNLT1 (110134692): dynein light chain Tctex-type 1/3 [K10420]
- DYNLT3 (110142351): dynein light chain Tctex-type 1/3 [K10420]
- DCTN2 (110127977): dynactin 2 [K10424]
- DCTN3 (110140074): dynactin 3 [K10425]
- DCTN4 (110132033): dynactin 4 [K10426]
- DCTN5 (110125189): dynactin 5 [K10427]
- DCTN6 (110150694): dynactin 6 [K10428]
- MAP1LC3C (110122481): microtubule-associated protein 1 light chain [K10435]
- MAP1LC3A (110134563): microtubule-associated protein 1 light chain [K10435]
- MAP1LC3B (110135227): microtubule-associated protein 1 light chain [K10435]
- MPO (110142788): myeloperoxidase [K10789; EC 1.11.2.2]
- SEC61A1 (110129593): protein transport protein SEC61 subunit alpha [K10956]
- SEC61A2 (110137010): protein transport protein SEC61 subunit alpha [K10956]
- ANPEP (110147689): (RefSeq) aminopeptidase N [K11140; EC 3.4.11.2]
- HGS (110145879): hepatocyte growth factor-regulated tyrosine kinase substrate [K12182]
- EEA1 (110121686): early endosome antigen 1 [K12478]
- FCGR2B (110125749): (RefSeq) low affinity immunoglobulin gamma Fc region receptor II-b isoform X1 [K12560]
- NOS1 (110128190): nitric-oxide synthase, brain [K13240; EC 1.14.13.39]
- STX4 (110137442): syntaxin 4 [K13502]
- VAMP2 (110121765): vesicle-associated membrane protein 2 [K13504]
- VAMP3 (110141871): vesicle-associated membrane protein 3 [K13505]
- STX12 (110147571): syntaxin 12/13 [K13813]
- CORO1A (110131770): coronin-1A [K13882]
- RILP (110147998): Rab-interacting lysosomal protein [K13883]
- MARCO (110151217): macrophage receptor with collagenous structure [K13884]
- SCARB1 (110142251): scavenger receptor class B, member 1 [K13885]
- 139030855: lysozyme C, kidney isozyme [K13915; EC 3.2.1.17]
- ACTR1A (110139791): centractin [K16575]
- ACTR1B (110145626): centractin [K16575]
- ACTR10 (110126512): actin-related protein 10 [K16576]
- THBS1 (110140200): thrombospondin 1 [K16857]
- LTF (110152390): lactotransferrin [K17283; EC 3.4.21.-]
- ATG16L1 (110137503): autophagy-related protein 16-1 [K17890]
- RUBCN (110137312): run domain Beclin-1 interacting and cysteine-rich containing protein [K19330]
- RABGEF1 (139029587): Rab5 GDP/GTP exchange factor [K20131]
- OSBPL1A (110122885): oxysterol-binding protein-related protein 1/2 [K20174]
- OSBPL2 (110142089): oxysterol-binding protein-related protein 1/2 [K20174]
- VPS11 (110123816): vacuolar protein sorting-associated protein 11 [K20179]
- VPS16 (110145831): vacuolar protein sorting-associated protein 16 [K20180]
- VPS18 (110127390): vacuolar protein sorting-associated protein 18 [K20181]
- VPS39 (110146114): Vam6/Vps39-like protein vacuolar protein sorting-associated protein 39 [K20183]
- VPS41 (110146869): vacuolar protein sorting-associated protein 41 [K20184]
- MON1B (110149453): vacuolar fusion protein MON1 [K20195]
- MON1A (110152356): vacuolar fusion protein MON1 [K20195]
- ATG16L2 (110143182): autophagy-related protein 16-2 [K20868]
- LCN2 (110125669): lipocalin 2 [K21129]
- UVRAG (110136488): UV radiation resistance-associated gene protein [K21249]
- CYBB (110142352): NADPH oxidase 2 [K21421; EC 1.-.-.-]
- HVCN1 (110135127): voltage-gated hydrogen channel 1 [K22644]
- DNM2 (110142937): dynamin 2 [K23484; EC 3.6.5.5]
- AZU1 (110135323): azurocidin [K24665]
- 110147544: bactericidal permeability-increasing protein [K25374]
- TIMD4 (110139971): T-cell immunoglobulin and mucin domain-containing protein 4 [K26936]
- CCZ1 (110141631): vacuolar fusion protein CCZ1, animal type [K27045]
- GAPVD1 (110125369): GTPase-activating protein and VPS9 domain-containing protein 1 [K27566]

Name of this pathway: Phagosome - Odocoileus virginianus (white-tailed deer)
KEGG pathway ovr04145
Class: Cellular Processes > Transport and catabolism
